Phytocassane biosynthesis

Organism: Sorghum bicolor
Source: Plant Reactome R-SBI-1119583; GO: diterpene phytoalexin biosynthetic process (GO:0051502)

Inferred computationally, by protein orthology, from the curated rice pathway; names of forms and residue numbers follow that pathway's proteins.

Part of: Secondary metabolism

Steps:

Reaction 1: ent-copalyl diphosphate->ent-cassa-12,15-diene+diphosphate
Inputs: ent-copalyl diphosphate
Outputs: ent-cassa-12,15-diene + PPi
Compartment: cytosol
Catalyst: LOC8063956, ent-cassa-12,15-diene synthase activity (EC 4.2.3.28)
Where:
  ent-copalyl diphosphate = 5beta,9alpha,10alpha-labda-8(20),13-dien-15-yl diphosphate

Genes (1): LOC8063956